# Amino acid metabolism > amino acid degradation > lysine > piperideine-6-carboxylate dehydrogenase

Organism: Chenopodium quinoa
Source: MapMan bin assignment (MapMan store resource 546)

Genes assigned to this bin (2):
- aur62009904-ra
- aur62001464-ra

Identifier: 4.6.4.2
Parent bin: Amino acid metabolism > amino acid degradation > lysine
